DTDP-L-rhamnose biosynthesis in Sulfobacillus thermosulfidooxidans DSM 9293

Class: Carbohydrate biosynthesis. Proteins placed by automatic annotation (unreviewed entries).

Other members. Genes: SAMN00768000_1296 (A0A1W1WC76), SAMN00768000_1639 (A0A1W1WED5)
